A KEGG organism pathway
Organism: Helicobacter cetorum MIT 00-7128 (Prokaryotes > Bacteria > Campylobacterota > Helicobacter)
Genes are placed on KEGG's reference pathway by orthology. The organism may not use every step.

[Reactions]
  Ammonia => L-Glutamine. ATP + L-Glutamate + Ammonia <=> ADP + Orthophosphate + L-Glutamine (R00253, EC 6.3.1.2). Catalysed by glutamine synthetase: HCW_06785.
  L-Glutamate <=> Ammonia. L-Glutamate + NADP+ + H2O <=> 2-Oxoglutarate + Ammonia + NADPH + H+ (R00248, EC 1.4.1.4). Catalysed by glutamate dehydrogenase (NADP+): HCW_07040.
  L-Glutamine => Ammonia. L-Glutamine + H2O <=> L-Glutamate + Ammonia (R00256, EC 3.5.1.2). Catalysed by phosphoribosylformylglycinamidine synthase subunit PurQ / glutaminase: HCW_00940.
  Urea => Ammonia + HCO3-. Urea + 2 H2O <=> HCO3- + 2 Ammonia (R13420, EC 3.5.1.5). Catalysed by urease subunit alpha: ureB (HCW_07950), ureB (HCW_02470); urease subunit gamma/beta: HCW_07945, HCW_02475.
  2-Oxoglutarate => L-Glutamate. L-Aspartate + 2-Oxoglutarate <=> Oxaloacetate + L-Glutamate (R00355, EC 2.6.1.1). Catalysed by aspartate aminotransferase: HCW_05690.

Name of this pathway: Arginine biosynthesis - Helicobacter cetorum MIT 00-7128
KEGG pathway hce00220
Class: Metabolism > Amino acid metabolism
